Pyrimidine metabolism - Candidatus Borrelia undatumii AG58
KEGG pathway buw00240
Organism: Candidatus Borrelia undatumii AG58
The steps and any description are KEGG's general ones. This genome's genes are matched to them by orthology.
Only part of this genome's gene assignments is listed here.
Class: Metabolism > Nucleotide metabolism

## Reactions
* dTMP => dTDP. ATP + dTMP <=> ADP + dTDP (R02094, EC 2.7.4.9). Catalysed by dTMP kinase: tmk (LKV13_04070).
* Uridine => UMP. ATP + Uridine <=> ADP + UMP (R00964, EC 2.7.1.48). Catalysed by uridine kinase: udk (LKV13_00070).
* Uridine => UMP. UTP + Uridine <=> UDP + UMP (R00967). Catalysed by uridine kinase: udk.
* Uridine => UMP. GTP + Uridine <=> GDP + UMP (R00968, EC 2.7.1.48). Catalysed by uridine kinase: udk.
* Uridine => UMP. ITP + Uridine <=> IDP + UMP (R00970). Catalysed by uridine kinase: udk.
* Uridine => UMP. dGTP + Uridine <=> dGDP + UMP (R01880). Catalysed by uridine kinase: udk.
* Uridine => UMP. dTTP + Uridine <=> dTDP + UMP (R02097). Catalysed by uridine kinase: udk.
* Uridine => UMP. dCTP + Uridine <=> dCDP + UMP (R02327). Catalysed by uridine kinase: udk.
* Uridine => UMP. dUTP + Uridine <=> dUDP + UMP (R02332). Catalysed by uridine kinase: udk.
* dUMP => dUDP. ATP + dUMP <=> ADP + dUDP (R02098, EC 2.7.4.9). Catalysed by dTMP kinase: tmk.
* Cytidine => CMP. ATP + Cytidine <=> ADP + CMP (R00513, EC 2.7.1.48). Catalysed by uridine kinase: udk.
* Cytidine => CMP. UTP + Cytidine <=> UDP + CMP (R00516). Catalysed by uridine kinase: udk.
* Cytidine => CMP. GTP + Cytidine <=> GDP + CMP (R00517, EC 2.7.1.48). Catalysed by uridine kinase: udk.
* Cytidine => CMP. dATP + Cytidine <=> dADP + CMP (R01548). Catalysed by uridine kinase: udk.
* Cytidine => CMP. dGTP + Cytidine <=> dGDP + CMP (R02091). Catalysed by uridine kinase: udk.
* Cytidine => CMP. dCTP + Cytidine <=> dCDP + CMP (R02371). Catalysed by uridine kinase: udk.
* Cytidine => CMP. dUTP + Cytidine <=> dUDP + CMP (R02372). Catalysed by uridine kinase: udk.
